# One carbon pool by folate - Fluviispira sanaruensis
KEGG pathway sbf00670
Organism: Fluviispira sanaruensis (Prokaryotes > Bacteria > Bdellovibrionota > Fluviispira)
The steps and any description are KEGG's general ones. This genome's genes are matched to them by orthology.
Class: Metabolism > Metabolism of cofactors and vitamins

## Betaine biosynthesis, choline => betaine (module M00555, complete in this genome)
(1) Choline => Betaine aldehyde. Choline + Acceptor <=> Betaine aldehyde + Reduced acceptor (R01025, EC 1.1.99.1). Catalysed by choline dehydrogenase: betA (JCM31447_18800).
(2) Betaine aldehyde => Betaine. Betaine aldehyde + NAD+ + H2O <=> Betaine + NADH + 2 H+ (R02565, EC 1.2.1.8). Catalysed by betaine-aldehyde dehydrogenase: JCM31447_12650. Alternatively: Betaine aldehyde + NADP+ + H2O <=> Betaine + NADPH + 2 H+ (R02566, EC 1.2.1.8). Catalysed by betaine-aldehyde dehydrogenase: JCM31447_12650.

## C1-unit interconversion, prokaryotes (module M00140, partly present)
(1) Tetrahydrofolate <=> 5,10-Methylenetetrahydrofolate. 5,10-Methylenetetrahydrofolate + Glycine + H2O <=> Tetrahydrofolate + L-Serine (R00945, EC 2.1.2.1). Catalysed by glycine hydroxymethyltransferase: JCM31447_06470, JCM31447_24270.
(2) 5,10-Methylenetetrahydrofolate <=> 5,10-Methenyltetrahydrofolate. 5,10-Methylenetetrahydrofolate + NADP+ <=> 5,10-Methenyltetrahydrofolate + NADPH (R01220, EC 1.5.1.5). Catalysed by methylenetetrahydrofolate dehydrogenase (NADP+) / methenyltetrahydrofolate cyclohydrolase: JCM31447_320800.
(3) 5,10-Methenyltetrahydrofolate <=> 10-Formyltetrahydrofolate. 5,10-Methenyltetrahydrofolate + H2O <=> 10-Formyltetrahydrofolate + H+ (R01655, EC 3.5.4.9). Catalysed by methylenetetrahydrofolate dehydrogenase (NADP+) / methenyltetrahydrofolate cyclohydrolase: JCM31447_320800.
(4) 10-Formyltetrahydrofolate <=> Tetrahydrofolate. Reaction R00943. No gene is listed for this step.

## Methionine degradation (module M00035, partly present)
(1) L-Methionine => S-Adenosyl-L-methionine. Orthophosphate + Diphosphate + S-Adenosyl-L-methionine <=> ATP + L-Methionine + H2O (R00177, EC 2.5.1.6). Catalysed by S-adenosylmethionine synthetase: JCM31447_01430.
(2) S-Adenosyl-L-methionine => S-Adenosyl-L-homocysteine. Reaction R04858. No gene is listed for this step.
(3) S-Adenosyl-L-homocysteine => L-Homocysteine. S-Adenosyl-L-homocysteine + H2O <=> Adenosine + L-Homocysteine (R00192, EC 3.13.2.1). Catalysed by adenosylhomocysteinase: JCM31447_18590, JCM31447_29160.
(4) L-Serine + L-Homocysteine => L-Cystathionine. Reaction R01290. No gene is listed for this step.

## Further reactions
* L-Cystathionine => L-Cysteine. L-Cystathionine + H2O <=> L-Cysteine + Ammonia + 2-Oxobutanoate (R01001, EC 4.4.1.1). Catalysed by cystathionine gamma-lyase: JCM31447_28880.
* 5-Methyltetrahydrofolate <=> Tetrahydrofolate. 5-Methyltetrahydrofolate + L-Homocysteine <=> Tetrahydrofolate + L-Methionine (R00946, EC 2.1.1.13). Catalysed by 5-methyltetrahydrofolate--homocysteine methyltransferase: JCM31447_10940; methionine synthase / methylenetetrahydrofolate reductase (NADH): JCM31447_10960.
* Tetrahydrofolate <=> 5,10-Methylenetetrahydrofolate. [Protein]-S8-aminomethyldihydrolipoyllysine + Tetrahydrofolate <=> Dihydrolipoylprotein + 5,10-Methylenetetrahydrofolate + Ammonia (R04125, EC 2.1.2.10). Catalysed by glycine cleavage system T protein (aminomethyltransferase): gcvT (JCM31447_29800).
* 5,10-Methylenetetrahydrofolate <=> Tetrahydrofolate. 5,10-Methylenetetrahydrofolate + dUMP + NADPH + H+ <=> Tetrahydrofolate + dTMP + NADP+ (R06613, EC 2.1.1.148). Catalysed by thymidylate synthase (FAD): thyX (JCM31447_11810).
* 5,10-Methylenetetrahydrofolate => 5-Methyltetrahydrofolate. 5-Methyltetrahydrofolate + NAD+ <=> 5,10-Methylenetetrahydrofolate + NADH + H+ (R07168, EC 1.5.1.54). Catalysed by methionine synthase / methylenetetrahydrofolate reductase (NADH): JCM31447_10960.
* 5,10-Methenyltetrahydrofolate => Folinic acid. Folinic acid <=> 5,10-Methenyltetrahydrofolate + H2O (R02300, EC 2.1.2.10). Catalysed by glycine cleavage system T protein (aminomethyltransferase): gcvT.
* Folinic acid => 5,10-Methenyltetrahydrofolate. ATP + Folinic acid + H+ <=> ADP + Orthophosphate + 5,10-Methenyltetrahydrofolate (R02301, EC 6.3.3.2). Catalysed by 5-formyltetrahydrofolate cyclo-ligase: JCM31447_29540.
* 5,10-Methenyltetrahydrofolate => Tetrahydrofolate. 5'-Phosphoribosylglycinamide + 5,10-Methenyltetrahydrofolate + H2O <=> 5'-Phosphoribosyl-N-formylglycinamide + Tetrahydrofolate (R04326, EC 2.1.2.2). Catalysed by phosphoribosylglycinamide formyltransferase 1: JCM31447_11590.
* 10-Formyltetrahydrofolate <=> Tetrahydrofolate. 10-Formyltetrahydrofolate + 5'-Phosphoribosylglycinamide <=> Tetrahydrofolate + 5'-Phosphoribosyl-N-formylglycinamide (R04325, EC 2.1.2.2). Catalysed by phosphoribosylglycinamide formyltransferase 1: JCM31447_11590.
* 10-Formyltetrahydrofolate <=> Tetrahydrofolate. 10-Formyltetrahydrofolate + 1-(5'-Phosphoribosyl)-5-amino-4-imidazolecarboxamide <=> Tetrahydrofolate + 1-(5'-Phosphoribosyl)-5-formamido-4-imidazolecarboxamide (R04560, EC 2.1.2.3). Catalysed by phosphoribosylaminoimidazolecarboxamide formyltransferase / IMP cyclohydrolase: JCM31447_26210.

## Other genes on the map
* JCM31447_29780: aminomethyl-transferring glycine dehydrogenase [K00282; EC 1.4.4.2]
* JCM31447_29770: glycine dehydrogenase (aminomethyl-transferring) [K00283; EC 1.4.4.2]
* lpdA (JCM31447_13480): dihydrolipoyl dehydrogenase [K00382; EC 1.8.1.4]
* gcvH (JCM31447_29790): glycine cleavage system protein GcvH [K02437]

## Modules complete in this genome
* Betaine biosynthesis, choline => betaine (M00555)
* Glycine cleavage system (M00621)
